Organism: Neobacillus cucumis. Proteins placed by automatic annotation (unreviewed entries).

Other members. Genes: CVD27_09915 (A0A2N5HJG0), CVD27_04185 (A0A2N5HSW6)

Pathway: nitrate reduction (assimilation) (nitrogen metabolism) in Neobacillus cucumis.
